Organism: Paludisphaera borealis. Proteins placed by automatic annotation (unreviewed entries).

Sub-pathway: FMN from riboflavin (ATP route)
Step 1 of 1: riboflavin kinase (EC 2.7.1.26); FAD synthase (EC 2.7.7.2). Genes: ribF (BSF38_02294, A0A1U7CPD7)
  riboflavin + ATP = FMN + ADP + H(+) [RHEA:14357]
  FMN + ATP + H(+) = FAD + diphosphate [RHEA:17237]

Pathway: FMN biosynthesis (cofactor biosynthesis) in Paludisphaera borealis.
